Organism: Candidatus Odinarchaeum yellowstonii, genome GCA_001940665.2 (Asgardarchaeota); 3 of 5 orthologous groups of one pathway present.

- XapA, Purine nucleoside phosphorylase (COG0005; EC 2.4.2.1): OdinLCB4_004180 (WEU39690.1, 274 aa)
- Apt, Adenine/guanine phosphoribosyltransferases (COG0503; EC 2.4.2.7): OdinLCB4_003570 (WEU40992.1, 249 aa)
- Hpt1, Hypoxanthine phosphoribosyltransferase (COG2236; EC  2.4.2.8;EC 2.4.2.22): OdinLCB4_004520 (WEU39751.1, 203 aa)
Not found in this genome: DeoD (COG0813), HptA (COG0634)

Pathway or system: Purine salvage.
